Organism: Oryza sativa ssp. japonica
Source: MapMan bin assignment (PLAZA 5.0)

Multi-functional transporter (1):
LOC4340701

MapMan bin: Phytohormone action > gibberellin > transport
Identifier: 11.6.4
Parent bin: Phytohormone action > gibberellin
Child terms with annotated genes: Phytohormone action > gibberellin > transport > multi-functional transporter (NPF3.1) (1)
